Organism: Candidatus Weimeria bifida. Proteins placed by automatic annotation (unreviewed entries).

Member: dTDP-4-dehydrorhamnose 3,5-epimerase (EC 5.1.3.13). Genes: rfbC (FRC54_10320, A0A6N7J2R6)
  dTDP-4-dehydro-6-deoxy-alpha-D-glucose = dTDP-4-dehydro-beta-L-rhamnose [RHEA:16969]
Other members. Genes: rfbD (FRC54_08290, A0A6N7J056), rfbD (FRC54_09770, A0A6N7J332)

Pathway: dTDP-L-rhamnose biosynthesis (carbohydrate biosynthesis) in Candidatus Weimeria bifida.
